# Cysteine and methionine metabolism - Mesoflavibacter sp. HG96
KEGG pathway mesq00270
Organism: Mesoflavibacter sp. HG96 (Prokaryotes > Bacteria > Bacteroidota > Mesoflavibacter)
Genes are placed on KEGG's reference pathway by orthology. The organism may not use every step.
Only part of this genome's gene assignments is listed here.
Class: Metabolism > Amino acid metabolism

## Methionine degradation (module M00035, complete in this genome)
1) L-Methionine => S-Adenosyl-L-methionine. Orthophosphate + Diphosphate + S-Adenosyl-L-methionine <=> ATP + L-Methionine + H2O (R00177, EC 2.5.1.6). Catalysed by S-adenosylmethionine synthetase: C7H62_0632.
2) S-Adenosyl-L-methionine => S-Adenosyl-L-homocysteine. S-Adenosyl-L-methionine + DNA cytosine <=> S-Adenosyl-L-homocysteine + 5-Methylcytosine in DNA (R04858, EC 2.1.1.37). Catalysed by DNA (cytosine-5)-methyltransferase 1: C7H62_0475.
3) S-Adenosyl-L-homocysteine => L-Homocysteine. S-Adenosyl-L-homocysteine + H2O <=> Adenosine + L-Homocysteine (R00192, EC 3.13.2.1). Catalysed by adenosylhomocysteinase: C7H62_0847.
4) L-Serine + L-Homocysteine => L-Cystathionine. L-Serine + L-Homocysteine <=> L-Cystathionine + H2O (R01290, EC 4.2.1.22). Catalysed by cystathionine beta-synthase: C7H62_0282, C7H62_2555.

## Methionine biosynthesis, aspartate => homoserine => methionine (module M00017, partly present)
1) L-Aspartate => 4-Phospho-L-aspartate. ATP + L-Aspartate <=> ADP + 4-Phospho-L-aspartate (R00480, EC 2.7.2.4). Catalysed by aspartate kinase: C7H62_0890, C7H62_1330; bifunctional aspartokinase / homoserine dehydrogenase 1: C7H62_0595, C7H62_2348.
2) 4-Phospho-L-aspartate => L-Aspartate 4-semialdehyde. L-Aspartate 4-semialdehyde + Orthophosphate + NADP+ <=> 4-Phospho-L-aspartate + NADPH + H+ (R02291, EC 1.2.1.11). Catalysed by aspartate-semialdehyde dehydrogenase: C7H62_1153.
3) L-Aspartate 4-semialdehyde <=> L-Homoserine. L-Homoserine + NAD+ <=> L-Aspartate 4-semialdehyde + NADH + H+ (R01773, EC 1.1.1.3). Catalysed by bifunctional aspartokinase / homoserine dehydrogenase 1: C7H62_0595, C7H62_2348. Alternatively: L-Homoserine + NADP+ <=> L-Aspartate 4-semialdehyde + NADPH + H+ (R01775, EC 1.1.1.3). Catalysed by bifunctional aspartokinase / homoserine dehydrogenase 1: C7H62_0595, C7H62_2348.
4) L-Homoserine <=> O-Succinyl-L-homoserine. Reaction R01777.
5) O-Succinyl-L-homoserine => L-Cystathionine. Reaction R03260.
6) From the product of step 3: L-Homoserine => O-Phospho-L-homoserine. ATP + L-Homoserine <=> ADP + O-Phospho-L-homoserine (R01771, EC 2.7.1.39). Catalysed by homoserine kinase: C7H62_2347.
7) O-Phospho-L-homoserine => L-Cystathionine. Reaction R13363.
8) L-Cystathionine => L-Homocysteine. L-Cystathionine + H2O <=> L-Homocysteine + Ammonia + Pyruvate (R01286, EC 4.4.1.13). Catalysed by cysteine-S-conjugate beta-lyase: C7H62_2057.
9) L-Homocysteine => L-Methionine. 5-Methyltetrahydrofolate + L-Homocysteine <=> Tetrahydrofolate + L-Methionine (R00946, EC 2.1.1.13). Catalysed by 5-methyltetrahydrofolate--homocysteine methyltransferase: C7H62_0584, C7H62_0585.

## Further reactions
- L-Cystathionine <=> L-Cysteine. L-Cystathionine + H2O <=> L-Cysteine + Ammonia + 2-Oxobutanoate (R01001, EC 4.4.1.1). Catalysed by cystathionine gamma-lyase: C7H62_1251.
- L-Serine <=> O-Acetyl-L-serine. L-Serine + Acetyl-CoA <=> O-Acetyl-L-serine + CoA (R00586, EC 2.3.1.30). Catalysed by serine O-acetyltransferase: C7H62_0587, C7H62_1967.
- L-Methionine => Methanethiol. L-Methionine + H2O <=> Methanethiol + Ammonia + 2-Oxobutanoate (R00654, EC 4.4.1.11). Catalysed by methionine-gamma-lyase: C7H62_2650.
- Methanethiol => L-Methionine. O-Acetyl-L-homoserine + Methanethiol <=> L-Methionine + Acetate (R00651, EC 2.5.1.49). Catalysed by O-acetylhomoserine (thiol)-lyase: C7H62_0596.
- O-Acetyl-L-homoserine => L-Homocysteine. O-Acetyl-L-homoserine + Hydrogen sulfide <=> L-Homocysteine + Acetate (R01287, EC 2.5.1.49). Catalysed by O-acetylhomoserine (thiol)-lyase: C7H62_0596.
- O-Acetyl-L-homoserine => L-Homocysteine. O-Acetyl-L-homoserine + Thiosulfate + Thioredoxin + H+ <=> L-Homocysteine + Sulfite + Thioredoxin disulfide + Acetate (R02026). Catalysed by O-acetylhomoserine (thiol)-lyase: C7H62_0596.
- 2-Oxobutanoate <=> (S)-2-Aminobutanoate. (S)-2-Aminobutanoate + 2-Oxoglutarate <=> 2-Oxobutanoate + L-Glutamate (R10991, EC 2.6.1.42). Catalysed by branched-chain amino acid aminotransferase: C7H62_0043, C7H62_1804.
- O-Succinyl-L-homoserine => L-Homocysteine. O-Succinyl-L-homoserine + Hydrogen sulfide <=> L-Homocysteine + Succinate (R01288, EC 2.5.1.-). Catalysed by O-succinylhomoserine sulfhydrylase: C7H62_0594.
- L-Cysteine <=> Pyruvate. L-Cysteine + H2O <=> Hydrogen sulfide + Pyruvate + Ammonia (R00782, EC 4.4.1.1, 4.4.1.13). Catalysed by cystathionine gamma-lyase: C7H62_1251; cysteine-S-conjugate beta-lyase: C7H62_2057.
- 3-Sulfino-L-alanine => 3-Sulfinylpyruvate. 3-Sulfino-L-alanine + 2-Oxoglutarate <=> 3-Sulfinylpyruvate + L-Glutamate (R02619, EC 2.6.1.1). Catalysed by aspartate aminotransferase: C7H62_0635, C7H62_1626.
- Mercaptopyruvate => Pyruvate. Mercaptopyruvate + Thioredoxin <=> Hydrogen sulfide + Pyruvate + Thioredoxin disulfide (R03105, EC 2.8.1.2). Catalysed by thiosulfate/3-mercaptopyruvate sulfurtransferase: C7H62_2418.
- L-Cysteine <=> Mercaptopyruvate. L-Cysteine + 2-Oxoglutarate <=> Mercaptopyruvate + Glutamate (R00896, EC 2.6.1.1). Catalysed by aspartate aminotransferase: C7H62_0635, C7H62_1626.
- L-Cysteate <=> 3-Sulfopyruvate. L-Cysteate + 2-Oxoglutarate <=> 3-Sulfopyruvate + L-Glutamate (R02433, EC 2.6.1.1). Catalysed by aspartate aminotransferase: C7H62_0635, C7H62_1626.
- L-Cystine => Thiocysteine. L-Cystine + H2O <=> Pyruvate + Ammonia + Thiocysteine (R02408, EC 4.4.1.1, 4.4.1.13). Catalysed by cystathionine gamma-lyase: C7H62_1251; cysteine-S-conjugate beta-lyase: C7H62_2057.
- L-Serine => Dehydroalanine. L-Serine <=> Dehydroalanine + H2O (R00590, EC 4.3.1.17). Catalysed by L-serine dehydratase: C7H62_2619.
- O-Phospho-L-serine <=> 3-Phosphonooxypyruvate. O-Phospho-L-serine + 2-Oxoglutarate <=> 3-Phosphonooxypyruvate + L-Glutamate (R04173, EC 2.6.1.52). Catalysed by phosphoserine aminotransferase: C7H62_2517.
- 3-Phosphonooxypyruvate <=> 3-Phospho-D-glycerate. 3-Phospho-D-glycerate + NAD+ <=> 3-Phosphonooxypyruvate + NADH + H+ (R01513, EC 1.1.1.95). Catalysed by D-3-phosphoglycerate dehydrogenase / 2-oxoglutarate reductase: C7H62_1336, C7H62_2518.
- O-Acetyl-L-serine => S-Sulfo-L-cysteine. O-Acetyl-L-serine + Thiosulfate <=> S-Sulfo-L-cysteine + Acetate (R03132, EC 2.5.1.144). Catalysed by S-sulfo-L-cysteine synthase (O-acetyl-L-serine-dependent): C7H62_0586.
- L-Methionine S-oxide => L-Methionine. L-Methionine + Thioredoxin disulfide + H2O <=> L-Methionine S-oxide + Thioredoxin (R02025, EC 1.8.4.14). Catalysed by L-methionine (R)-S-oxide reductase: C7H62_1527.
- (2R)-3-Sulfolactate <=> 3-Sulfopyruvate. (2R)-3-Sulfolactate + NAD+ <=> 3-Sulfopyruvate + NADH + H+ (R07136, EC 1.1.1.37). Catalysed by malate dehydrogenase: C7H62_1731.

## Modules complete in this genome
- Methionine degradation (M00035)
- Cysteine biosynthesis, homocysteine + serine => cysteine (M00338)
